Citrobacter braakii RHB23-SO-C01

Carbohydrate-active enzymes of this genome, by CAZy family (locus or protein name [GenBank protein]).
Taxonomy ID: 57706
Lineage: cellular organisms; Bacteria; Pseudomonadati; Pseudomonadota; Gammaproteobacteria; Enterobacterales; Enterobacteriaceae; Citrobacter; Citrobacter freundii complex
Glycoside Hydrolases (GH) in 56 proteins; GlycosylTransferases (GT) in 48 proteins; Carbohydrate Esterases (CE) in 6 proteins; Carbohydrate-Binding Modules (CBM) in 9 proteins

GH1 (4): NFK19_17245 [WFX94085.1]; NFK19_00210 [WFX95280.1]; NFK19_18465 [WFX94306.1]; NFK19_19435 (BglA) [WFX94489.1]
GH2 (2): NFK19_20455 (EbgA) [WFX94681.1]; NFK19_05250 [WFX96220.1]
GH3 (2): NFK19_15570 (BglX) [WFX93773.1]; NFK19_09235 (NagZ) [WFX96968.1]
GH4 (4): NFK19_00075 [WFX95253.1]; NFK19_10285 [WFX97150.1]; NFK19_02675 [WFX95735.1]; NFK19_21465 (MelA) [WFX94865.1]
GH13 (5): NFK19_12470 [WFX93197.1]; NFK19_14380 (AmyA) [WFX93547.1]; NFK19_02760 (TreC) [WFX95752.1]; NFK19_00730 (MalS) [WFX95375.1]; NFK19_20475 [WFX94685.1]
GH18 (2): NFK19_03630 [WFX95918.1]; NFK19_10120 [WFX97121.1]
GH23 (4): NFK19_19760 (MltC) [WFX94550.1]; NFK19_03455 (SltY) [WFX95884.1]; NFK19_13690 (EmtA) [WFX93418.1]; NFK19_17560 (MltF) [WFX94147.1]
GH23+CBM50+CBM50 (1): NFK19_04605 (MltD) [WFX96097.1]
GH24 (3): NFK19_12915 [WFX93278.1]; NFK19_00990 [WFX95425.1]; NFK19_09565 [WFX97023.1]
GH31 (2): NFK19_00350 (YicI) [WFX95304.1]; NFK19_22815 [WFX95106.1]
GH32 (1): NFK19_13495 [WFX93382.1]
GH37 (2): NFK19_01005 [WFX95428.1]; NFK19_13645 [WFX93409.1]
GH38 (2): NFK19_22615 [WFX95067.1]; NFK19_07220 (MngB) [WFX96592.1]
GH43 (1): NFK19_04120 [WFX96012.1]
GH65 (1): NFK19_12435 [WFX93190.1]
GH73 (1): NFK19_08990 (FlgJ) [WFX96922.1]
GH77 (1): NFK19_01490 (MalQ) [WFX95518.1]
GH78 (1): NFK19_14055 (fragment) [WFX93488.1]
GH91 (1): NFK19_13490 [WFX93381.1]
GH102 (1): NFK19_19045 (MltA) [WFX94418.1]
GH103 (1): NFK19_18390 (MltB) [WFX94293.1]
GH105 (1): NFK19_14030 [WFX93483.1]
GH130 (1): NFK19_20470 [WFX94684.1]
GH186 (2): NFK19_12165 [WFX93137.1]; NFK19_08835 (MdoG) [WFX97480.1]
GHnc (3): NFK19_00125 [WFX95263.1]; NFK19_00735 [WFX95376.1]; NFK19_09065 (YceG) [WFX96937.1]
GT2 (10): NFK19_08840 (MdoH) [WFX96894.1]; NFK19_18065 [WFX94233.1]; NFK19_16175 (ArnC) [WFX93888.1]; NFK19_14910 [WFX93645.1]; NFK19_00570 [WFX97620.1]; NFK19_15025 (WcaE) [WFX93667.1]; NFK19_04815 [WFX96137.1]; NFK19_01160 [WFX95457.1]; NFK19_19290 (PgaC) [WFX94463.1]; NFK19_15045 (WcaA) [WFX93671.1]
GT2+GT25 (1): NFK19_04820 [WFX96138.1]
GT4 (11): NFK19_15000 (WcaI) [WFX93662.1]; NFK19_14935 [WFX93650.1]; NFK19_19335 (TviE) [WFX97580.1]; NFK19_18060 [WFX94232.1]; NFK19_14930 [WFX93649.1]; NFK19_18055 [WFX94231.1]; NFK19_00505 [WFX95334.1]; NFK19_14970 (WcaL) [WFX93657.1]; NFK19_14920 [WFX93647.1]; NFK19_14950 [WFX93653.1]; NFK19_00525 [WFX95337.1]
GT5 (1): NFK19_01450 (GlgA) [WFX95511.1]
GT8 (2): NFK19_00520 [WFX95336.1]; NFK19_00515 (WaaO) [WFX97618.1]
GT9 (3): NFK19_00500 (RfaQ) [WFX95333.1]; NFK19_00535 (RfaC) [WFX95338.1]; NFK19_00540 (RfaF) [WFX95339.1]
GT19 (1): NFK19_04455 (LpxB) [WFX96073.1]
GT20 (1): NFK19_14145 (OtsA) [WFX93505.1]
GT26 (1): NFK19_23195 (RffM) [WFX95167.1]
GT28 (1): NFK19_04020 (MurG) [WFX95992.1]
GT30 (1): NFK19_00495 (WaaA) [WFX95332.1]
GT35 (2): NFK19_01485 (MalP) [WFX95517.1]; NFK19_01455 (GlgP) [WFX95512.1]
GT51 (4): NFK19_01590 (MrcA) [WFX95538.1]; NFK19_04295 (MrcB) [WFX96042.1]; NFK19_21100 (MtgA) [WFX94801.1]; NFK19_17350 (PbpC) [WFX94106.1]
GT56 (1): NFK19_23205 [WFX95169.1]
GT83 (1): NFK19_16190 (ArnT) [WFX93891.1]
GT84+GH189+GH94 (1): NFK19_09380 [WFX96989.1]
GT119 (2): NFK19_04015 (FtsW) [WFX95991.1]; NFK19_06795 (MrdB) [WFX96517.1]
GT120 (1): NFK19_23200 (WzyE) [WFX95168.1]
GT121 (1): NFK19_00530 (RfaL) [WFX97619.1]
GTnc (1): NFK19_15035 (WcaC) [WFX93669.1]
CE4+GH153 (1): NFK19_19295 (PgaB) [WFX94464.1]
CE8 (1): NFK19_07570 [WFX96651.1]
CE9 (3): NFK19_20755 (NagA) [WFX94737.1]; NFK19_06955 (NagA) [WFX96542.1]; NFK19_16800 [WFX94005.1]
CE11 (1): NFK19_04050 (LpxC) [WFX95998.1]
CBM34+GH13 (1): NFK19_05550 (MalZ) [WFX96276.1]
CBM48+GH13 (2): NFK19_01435 (GlgB) [WFX95508.1]; NFK19_01440 (GlgX) [WFX95509.1]
CBM50 (4): NFK19_18205 (LysM) [WFX94261.1]; NFK19_18655 (NlpD) [WFX94343.1]; NFK19_09785 (MepM) [WFX97060.1]; NFK19_19365 (ActS) [WFX94476.1]
CBM67+GH78 (1): NFK19_14060 (fragment) [WFX93489.1]